Glutathione metabolism in Nocardia alba

Class: Sulfur metabolism. Proteins placed by automatic annotation (unreviewed entries).

Member: gamma-glutamyltransferase (EC 2.3.2.2); glutathione gamma-glutamate hydrolase (EC 3.4.19.13). Genes: DFR71_4079 (A0A4V2PAW8)
  an N-terminal (5-L-glutamyl)-[peptide] + an alpha-amino acid = 5-L-glutamyl amino acid + an N-terminal L-alpha-aminoacyl-[peptide] [RHEA:23904]
  glutathione + H2O = L-cysteinylglycine + L-glutamate [RHEA:28807]
  an S-substituted glutathione + H2O = an S-substituted L-cysteinylglycine + L-glutamate [RHEA:59468]
